Cellular respiration > oxidative phosphorylation > cytochrome c oxidase complex > accessory assembly components
Aegilops tauschii, MapMan bin assignment (PLAZA 5.0)

Identifier: 2.4.5.2
Parent bin: Cellular respiration > oxidative phosphorylation > cytochrome c oxidase complex
Child terms with annotated genes: Cellular respiration > oxidative phosphorylation > cytochrome c oxidase complex > accessory assembly components > component COX11 (1); Cellular respiration > oxidative phosphorylation > cytochrome c oxidase complex > accessory assembly components > component COX14 (1); Cellular respiration > oxidative phosphorylation > cytochrome c oxidase complex > accessory assembly components > component COX15 (1); Cellular respiration > oxidative phosphorylation > cytochrome c oxidase complex > accessory assembly components > component COX16 (1); Cellular respiration > oxidative phosphorylation > cytochrome c oxidase complex > accessory assembly components > component COX17 (3); Cellular respiration > oxidative phosphorylation > cytochrome c oxidase complex > accessory assembly components > membrane insertase component COX18/Oxa1 (2); Cellular respiration > oxidative phosphorylation > cytochrome c oxidase complex > accessory assembly components > component COX19 (2); Cellular respiration > oxidative phosphorylation > cytochrome c oxidase complex > accessory assembly components > component SURF1 (1); Cellular respiration > oxidative phosphorylation > cytochrome c oxidase complex > accessory assembly components > metallochaperone component HCC/SCO1 (2)

Cellular respiration > oxidative phosphorylation > cytochrome c oxidase complex > accessory assembly components > component COX11 (1):
AET4Gv20104600

Cellular respiration > oxidative phosphorylation > cytochrome c oxidase complex > accessory assembly components > component COX14 (1):
- AET5Gv21120800

Cellular respiration > oxidative phosphorylation > cytochrome c oxidase complex > accessory assembly components > component COX15 (1):
- AET7Gv20586100

Cellular respiration > oxidative phosphorylation > cytochrome c oxidase complex > accessory assembly components > component COX16 (1):
AET4Gv20508400

Cellular respiration > oxidative phosphorylation > cytochrome c oxidase complex > accessory assembly components > component COX17 (3):
- AET5Gv20541200
- AET6Gv20878000
- AET6Gv20879100

Cellular respiration > oxidative phosphorylation > cytochrome c oxidase complex > accessory assembly components > membrane insertase component COX18/Oxa1 (2):
- AET1Gv20477900
- AET1Gv20477100

Cellular respiration > oxidative phosphorylation > cytochrome c oxidase complex > accessory assembly components > component COX19 (2):
- AET1Gv20935400
- AET5Gv20425000

Cellular respiration > oxidative phosphorylation > cytochrome c oxidase complex > accessory assembly components > component SURF1 (1):
- AET4Gv20644500

Cellular respiration > oxidative phosphorylation > cytochrome c oxidase complex > accessory assembly components > metallochaperone component HCC/SCO1 (2):
- AET5Gv20477600
- AET7Gv21077100
